Organism: Sorghum bicolor
Source: MapMan bin assignment (PLAZA 5.0)

Genes assigned to this bin (8):
- LOC110430536 (ubiquitin-like)
- Sobic.002G178800
- LOC8085240 (ubiquitin-60S ribosomal protein L40-2)
- LOC8077466 (ubiquitin)
- LOC8077238 (ubiquitin)
- LOC8080708 (ubiquitin)
- LOC110433115 (ubiquitin-like)
- LOC8062547 (ubiquitin-60S ribosomal protein L40-2)

MapMan bin: Protein biosynthesis > ribosome biogenesis > large ribosomal subunit (LSU) > LSU proteome > component RPL40
Identifier: 17.1.2.1.43
Parent bin: Protein biosynthesis > ribosome biogenesis > large ribosomal subunit (LSU) > LSU proteome
